Organism: Hanstruepera neustonica. Proteins placed by automatic annotation (unreviewed entries).

Sub-pathway: XMP from IMP
Step 1 of 1: IMP dehydrogenase (EC 1.1.1.205). Genes: guaB (C1T31_13130, A0A2K1DW38)
  IMP + NAD(+) + H2O = XMP + NADH + H(+) [RHEA:11708]

Pathway: XMP biosynthesis via de novo pathway (purine metabolism) in Hanstruepera neustonica.
